MapMan bin: External stimuli response > temperature
Species: Cardamine hirsuta
Database: MapMan bin assignment (PLAZA 5.0)
Identifier: 26.4
Parent bin: External stimuli response
Child terms with annotated genes: External stimuli response > temperature > sensing and signalling (3); External stimuli response > temperature > heat response (6); External stimuli response > temperature > cold response (13)

External stimuli response > temperature > sensing and signalling (3):
CARHR092300 CARHR128740 CARHR197900

External stimuli response > temperature > heat response (6):
CARHR031680 CARHR067570 CARHR077010 CARHR197870 CARHR219180 CARHR224470

External stimuli response > temperature > cold response (13):
- CARHR013190
- CARHR017130
- CARHR056390
- CARHR057320
- CARHR108370
- CARHR111900
- CARHR116920
- CARHR147810
- CARHR232890
- CARHR235330
- CARHR244420
- CARHR264930
- CARHR294400
